Organism: Novosphingobium sediminicola. Proteins placed by automatic annotation (unreviewed entries).

Other members. Genes: GGR38_004635 (A0A7W6CJF9)

Pathway: nitrate reduction (assimilation) (nitrogen metabolism) in Novosphingobium sediminicola.
